AGORA2 Kandleria vitulina DSM 20405: Nucleotide interconversion
Organism: Kandleria vitulina DSM 20405
54 reactions and 31 genes.
Reactions are grouped by the subsystem they have in other AGORA2 strains.

reaction | equation | compartment | EC | gene rule | PMID
deoxycytidine kinase | ATP + Deoxycytidine ⇌ ADP + dCMP + H+ | cytoplasm | 2.7.1.74 | - | -
Cytidylate Kinase (dCMP) | ATP + dCMP ⇌ ADP + dCDP | cytoplasm | 2.7.4.13, 2.7.4.14, 2.7.4.25 | g.241318.CDS.782 or g.241318.CDS.155 or g.241318.CDS.1430 | -
Nucleoside-Diphosphate Kinase (ATP:dCDP) | ATP + dCDP ⇌ ADP + dCTP | cytoplasm | 2.7.4.6 | g.241318.CDS.1368 | -
Adenylate Kinase | AMP + ATP ⇌ 2 ADP | cytoplasm | 2.7.4.3 | g.241318.CDS.1866 | -
Adenylate Cyclase | ATP → 3,5-cyclic AMP(1-) + Diphosphate | cytoplasm | 4.6.1.1 | g.241318.CDS.1664 or g.241318.CDS.1664 | -
3, 5-Cyclic-Nucleotide Phosphodiesterase | 3,5-cyclic AMP(1-) + H2O → AMP + H+ | cytoplasm | 3.1.4.17, 3.1.4.53 | g.241318.CDS.774 | -
Adenosine Kinase | Adenosine + ATP → ADP + AMP + H+ | cytoplasm | 2.7.1.20, 2.7.1.74 | g.241318.CDS.798 | -
ADPribose Diphosphatase | ADPribose + H2O → AMP + 2 H+ + alpha-D-Ribose 5-phosphate | cytoplasm | 3.6.1.13 | g.241318.CDS.566 or g.241318.CDS.581 | -
Adenylosuccinate Synthase | L-aspartate + GTP + IMP → N6-(1,2-Dicarboxyethyl)-AMP + GDP + 2 H+ + phosphate | cytoplasm | 6.3.4.4 | g.241318.CDS.330 | -
3, 5-Bisphosphate Nucleotidase | H2O + adenosine 3,5-bismonophosphate(4-) → AMP + phosphate | cytoplasm | 3.1.3.7, 3.1.3.97 | - | -
ATPcytidine 5-Phosphotransferase | ATP + Cytidine → ADP + CMP + H+ | cytoplasm | 2.7.1.213, 2.7.1.48 | g.241318.CDS.270 | -
cytidine kinase (GTP) | Cytidine + GTP → CMP + GDP + H+ | cytoplasm | 2.7.1.213, 2.7.1.48 | g.241318.CDS.270 | -
Cytidylate Kinase (CMP) | ATP + CMP ⇌ ADP + CDP | cytoplasm | 2.7.4.14, 2.7.4.25 | g.241318.CDS.782 or g.241318.CDS.155 or g.241318.CDS.1430 | -
Nucleoside-Diphosphate Kinase (ATP:CDP) | ATP + CDP ⇌ ADP + CTP | cytoplasm | 2.7.4.6 | g.241318.CDS.1368 | -
ribonucleoside-triphosphate reductase (CTP) | CTP + Reduced thioredoxin → dCTP + H2O + Oxidized thioredoxin | cytoplasm | 1.17.4.2 | g.241318.CDS.1962 or g.241318.CDS.1519 | -
Ribonucleoside-Diphosphate Reductase (CDP) | CDP + Reduced thioredoxin → dCDP + H2O + Oxidized thioredoxin | cytoplasm | 1.17.4.1 | unknown gene and g.241318.CDS.977 and unknown gene | -
Deoxyadenosine Deaminase | 2-deoxyadenosine + H2O + H+ → Deoxyinosine + Ammonium | cytoplasm | 3.5.4.4 | g.241318.CDS.276 | -
Deoxyadenosine Kinase | ATP + 2-deoxyadenosine → ADP + dAMP(2-) + H+ | cytoplasm | 2.7.1.145, 2.7.1.74, 2.7.1.76 | g.241318.CDS.935 and g.241318.CDS.935 | -
ATP:AMP Phosphotransferase Ec:2.7.4.11 | ATP + dAMP(2-) ⇌ ADP + dADP | cytoplasm | 2.7.4.11 | g.241318.CDS.1866 | -
guanylate kinase (GMPdATP) | dATP + GMP ⇌ dADP + GDP | cytoplasm | 2.7.4.8 | g.241318.CDS.683 | -
Nucleoside-Diphosphate Kinase (ATP:dADP) | ATP + dADP ⇌ ADP + dATP | cytoplasm | 2.7.4.6 | g.241318.CDS.1368 | -
Deoxyuridine Kinase (ATP:Deoxyuridine) | ATP + Deoxyuridine → ADP + dUMP + H+ | cytoplasm | 2.7.1.145, 2.7.1.21 | g.241318.CDS.699 | -
Thymidylate Synthase | dUMP + 5,10-Methylenetetrahydrofolate → 7,8-Dihydrofolate + dTMP | cytoplasm | 2.1.1.45 | g.241318.CDS.823 | -
DTMP Kinase | ATP + dTMP → ADP + dTDP | cytoplasm | 2.7.4.12, 2.7.4.13, 2.7.4.9 | g.241318.CDS.1975 | -
Nucleoside-Diphosphate Kinase (ATP:dTDP) | ATP + dTDP ⇌ ADP + dTTP | cytoplasm | 2.7.4.6 | g.241318.CDS.1368 | -
ATP:dUMP Phosphotransferase | ATP + dUMP ⇌ ADP + dUDP | cytoplasm | 3.2.1.18 | g.241318.CDS.683 | -
Nucleoside-Diphosphate Kinase (ATP:dUDP) | ATP + dUDP ⇌ ADP + dUTP | cytoplasm | 2.7.4.6 | g.241318.CDS.1368 | -
Deoxyuridine Phosphorylase | Deoxyuridine + phosphate ⇌ 2-Deoxy-D-ribose 1-phosphate + uracil | cytoplasm | 2.4.2.1, 2.4.2.2, 2.4.2.3, 2.4.2.4 | g.241318.CDS.1902 or g.241318.CDS.1804 or g.241318.CDS.1187 | -
IMP Dehydrogenase | H2O + IMP + NAD+ → H+ + NADH + Xanthosine 5-phosphate | cytoplasm | 1.1.1.205 | g.241318.CDS.144 | -
GMP Synthase | ATP + L-glutamine + H2O + Xanthosine 5-phosphate → AMP + L-glutamate + GMP + 2 H+ + Diphosphate | cytoplasm | 6.3.5.2 | g.241318.CDS.2051 | -
Guanylate Kinase (GMP:ATP) | ATP + GMP ⇌ ADP + GDP | cytoplasm | 2.7.4.8 | g.241318.CDS.683 or g.241318.CDS.683 | -
Nucleoside-Diphosphate Kinase (ATP:GDP) | ATP + GDP ⇌ ADP + GTP | cytoplasm | 2.7.4.6 | g.241318.CDS.1368 | -
Nucleoside-Diphosphate Kinase (ATP:UDP) | ATP + UDP ⇌ ADP + UTP | cytoplasm | 2.7.4.6 | g.241318.CDS.1368 | -
CTP Synthase (NH3) | ATP + Ammonium + UTP → ADP + CTP + 2 H+ + phosphate | cytoplasm | 6.3.4.2 | g.241318.CDS.1917 or g.241318.CDS.1171 | -
UTPcytidine 5-phosphotransferase | Cytidine + UTP → CMP + H+ + UDP | cytoplasm | 2.7.1.48 | g.241318.CDS.270 | -
ribonucleoside-triphosphate reductase (UTP) | Reduced thioredoxin + UTP → dUTP + H2O + Oxidized thioredoxin | cytoplasm | 1.17.4.2 | g.241318.CDS.1519 or g.241318.CDS.1962 | -
3, 5-Cyclic-Nucleotide Phosphodiesterase | 3,5-cyclic GMP(1-) + H2O → GMP + H+ | cytoplasm | 3.1.4.17, 3.1.4.35 | g.241318.CDS.774 | -
Purine-Nucleoside Phosphorylase (Adenosine) | Adenosine + phosphate ⇌ Adenine + alpha-D-Ribose 1-phosphate | cytoplasm | 2.4.2.1 | g.241318.CDS.1804 or g.241318.CDS.1902 | -
Purine-Nucleoside Phosphorylase (Xanthosine) | phosphate + xanthosine ⇌ alpha-D-Ribose 1-phosphate + Xanthine | cytoplasm | 2.4.2.-, 2.4.2.1 | g.241318.CDS.1902 or g.241318.CDS.1804 | -
Ribonucleoside-Diphosphate Reductase (ADP) | ADP + Reduced thioredoxin → dADP + H2O + Oxidized thioredoxin | cytoplasm | 1.17.4.1 | unknown gene and g.241318.CDS.977 and unknown gene | -
Ribonucleoside-Diphosphate Reductase (GDP) | GDP + Reduced thioredoxin → dGDP + H2O + Oxidized thioredoxin | cytoplasm | 1.17.4.1 | g.241318.CDS.977 and unknown genes | -
Deoxyguanylate Kinase (dGMP:ATP) | ATP + dGMP ⇌ ADP + dGDP | cytoplasm | 2.7.4.12, 2.7.4.13, 2.7.4.8 | g.241318.CDS.683 or g.241318.CDS.683 | -
Nucleoside-Diphosphate Kinase (ATP:dGDP) | ATP + dGDP ⇌ ADP + dGTP | cytoplasm | 2.7.4.6 | g.241318.CDS.1368 | -
Nucleoside triphosphate tripolyhydrolase | dGTP + H2O → Deoxyguanosine + triphosphate(5-) | cytoplasm | 3.1.5.1 | g.241318.CDS.208 or g.241318.CDS.1792 | -
ATP:Deoxyguanosine 5-Phosphotransferase | ATP + Deoxyguanosine → ADP + dGMP + H+ | cytoplasm | 2.7.1.113 | (g.241318.CDS.935 and g.241318.CDS.935) or g.241318.CDS.935 | -
adenylate kinase (Inorganic triphosphate) | AMP + triphosphate(5-) ⇌ ADP + Diphosphate | cytoplasm | 2.7.4.3 | g.241318.CDS.1866 | -
Ribonucleoside-Diphosphate Reductase (UDP) | Reduced thioredoxin + UDP → dUDP + H2O + Oxidized thioredoxin | cytoplasm | 1.17.4.1 | unknown genes and g.241318.CDS.977 | -
ribonucleoside-triphosphate reductase (ATP) | ATP + Reduced thioredoxin → dATP + H2O + Oxidized thioredoxin | cytoplasm | 1.17.4.2 | g.241318.CDS.1519 or g.241318.CDS.1962 | -
ribonucleoside-triphosphate reductase (GTP) | GTP + Reduced thioredoxin → dGTP + H2O + Oxidized thioredoxin | cytoplasm | 1.17.4.2 | g.241318.CDS.1962 or g.241318.CDS.1519 | -
Thymidine Kinase (ATP:Thymidine) | ATP + Thymidine → ADP + dTMP + H+ | cytoplasm | 2.7.1.145, 2.7.1.21 | g.241318.CDS.699 | -
UMP Kinase | ATP + UMP ⇌ ADP + UDP | cytoplasm | 2.7.4.14, 2.7.4.22, 2.7.4.4 | g.241318.CDS.1866 or g.241318.CDS.683 | -
Guanosine Aminohydrolase | Guanosine + H2O + H+ ⇌ Ammonium + xanthosine | cytoplasm | 3.5.4.15 | g.241318.CDS.955 | -
ITPcytidine 5-phosphotransferase | Cytidine + ITP(3-) → CMP + H+ + IDP(3-) | cytoplasm | 2.7.4.14 | g.241318.CDS.155 or g.241318.CDS.782 or g.241318.CDS.1430 | -
Nucleoside-Diphosphate Kinase (ATP:IDP) | ATP + IDP(3-) ⇌ ADP + ITP(3-) | cytoplasm | 2.7.4.6 | g.241318.CDS.1368 | -